Organism: Listeria grayi DSM 20601. Proteins placed by automatic annotation (unreviewed entries).

Sub-pathway: 4-methyl-5-(2-phosphoethyl)-thiazole from 5-(2-hydroxyethyl)-4-methylthiazole
Step 1 of 1: hydroxyethylthiazole kinase (EC 2.7.1.50). Genes: thiM (HMPREF0556_10053, D7UU78)
  5-(2-hydroxyethyl)-4-methylthiazole + ATP = 4-methyl-5-(2-phosphooxyethyl)-thiazole + ADP + H(+) [RHEA:24212]

Sub-pathway: thiamine phosphate from 4-amino-2-methyl-5-diphosphomethylpyrimidine and 4-methyl-5-(2-phosphoethyl)-thiazole
Step 1 of 1: thiamine phosphate synthase (EC 2.5.1.3). Genes: thiE (HMPREF0556_10051, D7UU76)
  2-(2-carboxy-4-methylthiazol-5-yl)ethyl phosphate + 4-amino-2-methyl-5-(diphosphooxymethyl)pyrimidine + 2 H(+) = thiamine phosphate + CO2 + diphosphate [RHEA:47848]
  4-methyl-5-(2-phosphooxyethyl)-thiazole + 4-amino-2-methyl-5-(diphosphooxymethyl)pyrimidine + H(+) = thiamine phosphate + diphosphate [RHEA:22328]
  2-[(2R,5Z)-2-carboxy-4-methylthiazol-5(2H)-ylidene]ethyl phosphate + 4-amino-2-methyl-5-(diphosphooxymethyl)pyrimidine + 2 H(+) = thiamine phosphate + CO2 + diphosphate [RHEA:47844]

Not placed at a step:
Member: tRNA uracil 4-sulfurtransferase (EC 2.8.1.4). Genes: thiI (HMPREF0556_12193, D7UYU1)
  [ThiI sulfur-carrier protein]-S-sulfanyl-L-cysteine + a uridine in tRNA + 2 reduced [2Fe-2S]-[ferredoxin] + ATP + H(+) = [ThiI sulfur-carrier protein]-L-cysteine + a 4-thiouridine in tRNA + 2 oxidized [2Fe-2S]-[ferredoxin] + AMP + diphosphate [RHEA:24176]
  [ThiS sulfur-carrier protein]-C-terminal Gly-Gly-AMP + S-sulfanyl-L-cysteinyl-[cysteine desulfurase] + AH2 = [ThiS sulfur-carrier protein]-C-terminal-Gly-aminoethanethioate + L-cysteinyl-[cysteine desulfurase] + A + AMP + 2 H(+) [RHEA:43340]
Member: aminopyrimidine aminohydrolase (EC 3.5.99.2). Genes: tenA (HMPREF0556_10799, D7UX38)
  4-amino-5-aminomethyl-2-methylpyrimidine + H2O = 4-amino-5-hydroxymethyl-2-methylpyrimidine + NH4(+) [RHEA:31799]
  thiamine + H2O = 5-(2-hydroxyethyl)-4-methylthiazole + 4-amino-5-hydroxymethyl-2-methylpyrimidine + H(+) [RHEA:17509]

Pathway: thiamine diphosphate biosynthesis (cofactor biosynthesis) in Listeria grayi DSM 20601.
